IMP biosynthesis via de novo pathway in Segniliparus rotundus DSM 44985

Class: Purine metabolism. Proteins placed by automatic annotation (unreviewed entries).

Sub-pathway: IMP from 5-formamido-1-(5-phospho-D-ribosyl)imidazole-4-carboxamide
Step 1 of 1: IMP cyclohydrolase (EC 3.5.4.10); phosphoribosylaminoimidazolecarboxamide formyltransferase (EC 2.1.2.3). Genes: purH (Srot_1502, D6Z7N5)
  IMP + H2O = 5-formamido-1-(5-phospho-D-ribosyl)imidazole-4-carboxamide [RHEA:18445]
  (6R)-10-formyltetrahydrofolate + 5-amino-1-(5-phospho-beta-D-ribosyl)imidazole-4-carboxamide = 5-formamido-1-(5-phospho-D-ribosyl)imidazole-4-carboxamide + (6S)-5,6,7,8-tetrahydrofolate [RHEA:22192]

Sub-pathway: N(1)-(5-phospho-D-ribosyl)glycinamide from 5-phospho-alpha-D-ribose 1-diphosphate
Step 1 of 2: amidophosphoribosyltransferase (EC 2.4.2.14). Genes: purF (Srot_3034, D6ZEI3)
  5-phospho-beta-D-ribosylamine + L-glutamate + diphosphate = 5-phospho-alpha-D-ribose 1-diphosphate + L-glutamine + H2O [RHEA:14905]
Step 2 of 2: phosphoribosylamine--glycine ligase (EC 6.3.4.13). Genes: purD (Srot_0449, D6ZBV9)
  5-phospho-beta-D-ribosylamine + glycine + ATP = N(1)-(5-phospho-beta-D-ribosyl)glycinamide + ADP + phosphate + H(+) [RHEA:17453]

Sub-pathway: N(2)-formyl-N(1)-(5-phospho-D-ribosyl)glycinamide from N(1)-(5-phospho-D-ribosyl)glycinamide (10-formyl THF route)
Step 1 of 1: phosphoribosylglycinamide formyltransferase 1 (EC 2.1.2.2). Genes: purN (Srot_1501, D6Z7N4)
  N(1)-(5-phospho-beta-D-ribosyl)glycinamide + (6R)-10-formyltetrahydrofolate = N(2)-formyl-N(1)-(5-phospho-beta-D-ribosyl)glycinamide + (6S)-5,6,7,8-tetrahydrofolate + H(+) [RHEA:15053]

Sub-pathway: 5-amino-1-(5-phospho-D-ribosyl)imidazole from N(2)-formyl-N(1)-(5-phospho-D-ribosyl)glycinamide
Step 1 of 2: phosphoribosylformylglycinamidine synthase (EC 6.3.5.3). Genes: purL (Srot_2554, D6ZBN9), purS (Srot_2994, D6ZEE6)
  N(2)-formyl-N(1)-(5-phospho-beta-D-ribosyl)glycinamide + L-glutamine + ATP + H2O = 2-formamido-N(1)-(5-O-phospho-beta-D-ribosyl)acetamidine + L-glutamate + ADP + phosphate + H(+) [RHEA:17129]
Step 1 of 2: phosphoribosylformylglycinamidine synthase (EC 6.3.5.3); glutaminase (EC 3.5.1.2). Genes: purQ (Srot_2995, D6ZEE7)
  N(2)-formyl-N(1)-(5-phospho-beta-D-ribosyl)glycinamide + L-glutamine + ATP + H2O = 2-formamido-N(1)-(5-O-phospho-beta-D-ribosyl)acetamidine + L-glutamate + ADP + phosphate + H(+) [RHEA:17129]
  L-glutamine + H2O = L-glutamate + NH4(+) [RHEA:15889]
Step 2 of 2: phosphoribosylformylglycinamidine cyclo-ligase (EC 6.3.3.1). Genes: purM (Srot_3026, D6ZEH5)
  2-formamido-N(1)-(5-O-phospho-beta-D-ribosyl)acetamidine + ATP = 5-amino-1-(5-phospho-beta-D-ribosyl)imidazole + ADP + phosphate + H(+) [RHEA:23032]

Sub-pathway: 5-amino-1-(5-phospho-D-ribosyl)imidazole-4-carboxylate from 5-amino-1-(5-phospho-D-ribosyl)imidazole (N5-CAIR route)
Step 1 of 2: 5-(carboxyamino)imidazole ribonucleotide synthase (EC 6.3.4.18). Genes: purK (Srot_2974, D6ZEC6)
  5-amino-1-(5-phospho-beta-D-ribosyl)imidazole + hydrogencarbonate + ATP = 5-carboxyamino-1-(5-phospho-D-ribosyl)imidazole + ADP + phosphate + 2 H(+) [RHEA:19317]
Step 2 of 2: 5-(carboxyamino)imidazole ribonucleotide mutase (EC 5.4.99.18). Genes: purE (Srot_2973, D6ZEC5)
  5-carboxyamino-1-(5-phospho-D-ribosyl)imidazole + H(+) = 5-amino-1-(5-phospho-D-ribosyl)imidazole-4-carboxylate [RHEA:13193]

Sub-pathway: 5-amino-1-(5-phospho-D-ribosyl)imidazole-4-carboxamide from 5-amino-1-(5-phospho-D-ribosyl)imidazole-4-carboxylate
Step 1 of 2: phosphoribosylaminoimidazolesuccinocarboxamide synthase (EC 6.3.2.6). Genes: purC (Srot_0239, D6ZAI4)
  5-amino-1-(5-phospho-D-ribosyl)imidazole-4-carboxylate + L-aspartate + ATP = (2S)-2-[5-amino-1-(5-phospho-beta-D-ribosyl)imidazole-4-carboxamido]succinate + ADP + phosphate + 2 H(+) [RHEA:22628]
Step 2 of 2: adenylosuccinate lyase (EC 4.3.2.2). Genes: Srot_0145 (D6ZA92)
  (2S)-2-[5-amino-1-(5-phospho-beta-D-ribosyl)imidazole-4-carboxamido]succinate = 5-amino-1-(5-phospho-beta-D-ribosyl)imidazole-4-carboxamide + fumarate [RHEA:23920]
  N(6)-(1,2-dicarboxyethyl)-AMP = fumarate + AMP [RHEA:16853]
